MapMan bin: RNA processing > mRNA sequestration > mRNA endoribonuclease (G3BP)
Species: Miscanthus sinensis
Database: MapMan bin assignment (PLAZA 5.0)
Identifier: 16.8.1
Parent bin: RNA processing > mRNA sequestration

Genes assigned to this bin (14):
MisinT466100, Misin12G145100, Misin02G307300, Misin01G318100, Misin04G340400, Misin11G138800, Misin07G374700, Misin08G139300, Misin03G304100, Misin11G037700, Misin01G318300, Misin02G307400, MisinT292500, Misin03G297600
